Pathway: RNA polymerase - Citrus x clementina (clementine)
KEGG pathway cic03020
Organism: Citrus x clementina (clementine) (Eukaryotes > Plants > Eudicots > Rue family)
Projected from a reference pathway through KEGG orthologs, so not all of it need apply to this organism.
Class: Genetic Information Processing > Transcription

Genes
* CICLE_v10027701mg: hypothetical protein [K03010; EC 2.7.7.6]
* CICLE_v10024686mg: hypothetical protein [K03006; EC 2.7.7.6]
* CICLE_v10028849mg: hypothetical protein [K03011]
* CICLE_v10033103mg: hypothetical protein [K03008]
* CICLE_v10026735mg: hypothetical protein [K03012]
* CICLE_v10016499mg: hypothetical protein [K03012]
* CICLE_v10029380mg: hypothetical protein [K03015]
* CICLE_v10006256mg: hypothetical protein [K03017]
* CICLE_v10000078mg: hypothetical protein [K03021; EC 2.7.7.6]
* CICLE_v10027681mg: hypothetical protein [K03018; EC 2.7.7.6]
* CICLE_v10029631mg: hypothetical protein [K03020]
* CICLE_v10008413mg: hypothetical protein [K03027]
* CICLE_v10004721mg: hypothetical protein [K03023]
* CICLE_v10012311mg: hypothetical protein [K03026]
* CICLE_v10005426mg: hypothetical protein [K03026]
* CICLE_v10025048mg: hypothetical protein [K14721]
* CICLE_v10026399mg: hypothetical protein [K03025]
* CICLE_v100094941m: hypothetical protein [K03025]
* CICLE_v10022257mg: hypothetical protein [K03024]
* CICLE_v10026494mg: hypothetical protein [K03024]
* CICLE_v10023915mg: hypothetical protein [K03022]
* CICLE_v10006087mg: hypothetical protein [K25304]
* CICLE_v10022957mg: hypothetical protein [K03019]
* CICLE_v10024768mg: hypothetical protein [K03002; EC 2.7.7.6]
* CICLE_v10004132mg: hypothetical protein [K02999; EC 2.7.7.6]
* CICLE_v10003775mg: hypothetical protein [K03000]
* CICLE_v10025597mg: hypothetical protein [K03005]
* CICLE_v10009504mg: hypothetical protein [K03013]
* CICLE_v10005821mg: hypothetical protein [K03013]
* CICLE_v10021999mg: hypothetical protein [K03013]
* CICLE_v10006171mg: hypothetical protein [K03014]
* CICLE_v10022723mg: hypothetical protein [K03016]
* CICLE_v10017429mg: hypothetical protein [K03009]
* CICLE_v10033492mg: hypothetical protein [K03007]
* CICLE_v10018489mg: hypothetical protein [K16250; EC 2.7.7.6]
* CICLE_v10004129mg: hypothetical protein [K16251; EC 2.7.7.6]
* CICLE_v10018562mg: hypothetical protein [K16252; EC 2.7.7.6]
* CICLE_v10006012mg: hypothetical protein [K16253]
* CICLE_v10006285mg: hypothetical protein [K16253]
